# Ano2
Organism: Rattus norvegicus (translated from human by orthology)
Evidence: text mining, prediction, high-throughput screens or automatic expansion of pathway diagrams; not curated as such by hand
Identifier: A0A0G2JXB5

Text-mined or predicted regulation:
1. Transcription factors without a cited paper, each regulates transcription of Ano2: A0A8I5ZMQ8, A6IHU9 [PAZAR, ReMap, DoRothEA confidence B]; A0A8I6ADX8, A6HB98, Arnt, Clock, Nfkb2, Nme2, Pou4f2, Prdm14, Satb1 [ReMap, DoRothEA confidence D]; Egr1, Esr1, Foxa1, Tfap2c [PAZAR, DoRothEA confidence D]; Tal1 [ARACNe-GTEx, PAZAR, ReMap, DoRothEA confidence B]